# IZUMO1R
Organism: Equus caballus

Ligands in cell-cell communication lists:
IZUMO1: listed by ConnectomeDB2025; inferred from the human pair; PMID 27309808, 30517645